One subsystem of YL32 (AGStecher/OMM12-Resource), a genome-scale metabolic model of Enterocloster clostridioformis: 7 reactions and 8 genes.

- NADP + CoA + 3-Oxopropanoate <=> H+ + NADPH + Malonyl-CoA in the cytosol. 3-oxopropanoate:NADP+ oxidoreductase (CoA-malonylating) (EC 1.2.1.18), no gene assigned. KEGG R00740; MetaNetX MNXR106663.
- ATP + H2CO3 + Propionyl-CoA => Phosphate + H+ + ADP + D-methylmalonyl-CoA in the cytosol. Propanoyl-CoA:carbon-dioxide ligase (ADP-forming) (EC 6.4.1.3), encoded by QQQ98839_1 or QQR02309_1. KEGG R01859; MetaNetX MNXR103100.
- 3-Hydroxypropanoyl-CoA <=> H2O + Acrylyl-CoA in the cytosol. 3-Hydroxypropionyl-CoA hydro-lyase (EC 4.2.1.116), encoded by QQR01419_1. KEGG R03045; MetaNetX MNXR100691.
- Acetyl-CoA + carboxybiotin => Malonyl-CoA + BIOT in the cytosol. Acetyl-CoA carbon-dioxide ligase (EC 2.1.3.15), encoded by (QQQ98178_1 or QQR00591_1) and QQR00590_1.
- 4 H+ + ATP + H2CO3 + Butyryl-CoA => Phosphate + ADP + Ethylmalonyl-CoA in the cytosol. butanoyl-CoA:carbon-dioxide ligase (ADP-forming) (EC 6.4.1.3), encoded by QQQ98839_1 or QQR02309_1. KEGG R08924; MetaNetX MNXR112415.
- ATP + H2CO3 + Holo-[carboxylase] => Phosphate + H+ + ADP + Carboxybiotin-carboxyl-carrier protein in the cytosol. biotin-carboxyl-carrier-protein:carbon-dioxide ligase (ADP-forming) (EC 6.3.4.14), encoded by QQQ98177_1 or QQR00593_1. KEGG R04385; MetaNetX MNXR96330.
- Acetyl-CoA + Carboxybiotin-carboxyl-carrier protein => Malonyl-CoA + Holo-[carboxylase] in the cytosol. Acetyl-CoA:carbon-dioxide ligase (ADP-forming) (EC 2.1.3.15), encoded by (QQQ98178_1 or QQR00591_1) and QQR00590_1. KEGG R04386; MetaNetX MNXR95220.

Subsystem: 3-hydroxypropanoate cycle